Pathway: Mismatch repair - Neobacillus oceani
KEGG pathway noce03430
Organism: Neobacillus oceani (Prokaryotes > Bacteria > Bacilli > Neobacillus)
The steps and any description are KEGG's general ones. This genome's genes are matched to them by orthology.
Only part of this genome's gene assignments is listed here.
Class: Genetic Information Processing > Replication and repair

DNA mismatch repair (MMR) is a highly conserved biological pathway that plays a key role in maintaining genomic stability. MMR corrects DNA mismatches generated during DNA replication, thereby preventing mutations from becoming permanent in dividing cells. MMR also suppresses homologous recombination and was recently shown to play a role in DNA damage signaling. Defects in MMR are associated with genome-wide instability, predisposition to certain types of cancer including HNPCC, resistance to certain chemotherapeutic agents, and abnormalities in meiosis and sterility in mammalian systems. The Escherichia coli MMR pathway has been extensively studied and is well characterized. In E. coli, the mismatch-activated MutS-MutL-ATP complex licenses MutH to incise the nearest unmethylated GATC sequence. UvrD and an exonuclease generate a gap. This gap is filled by pol III and DNA ligase. The GATC sites are then methylated by Dam. Several human MMR proteins have been identified based on their homology to E. coli MMR proteins. These include human homologs of MutS and MutL. Although E. coli MutS and MutL proteins are homodimers, human MutS and MutL homologs are heterodimers. The role of hemimethylated dGATC sites as a signal for strand discrimination is not conserved from E. coli to human. Human MMR is presumed to be nick-directed in vivo, and is thought to discriminate daughter and template strands using a strand-specific nick.

## Genes
- ligA (V1499_01690): DNA ligase (NAD+) [K01972; EC 6.5.1.2]
- dnaE (V1499_16175): DNA polymerase III subunit alpha [K02337; EC 2.7.7.7]
- dnaN (V1499_00010): DNA polymerase III subunit beta [K02338; EC 2.7.7.7]
- holB (V1499_00250): DNA polymerase III subunit delta' [K02341; EC 2.7.7.7]
- dnaX (V1499_00180): DNA polymerase III subunit gamma/tau [K02343; EC 2.7.7.7]
- mutS (V1499_09690): DNA mismatch repair protein MutS [K03555]
- mutL (V1499_09695): DNA mismatch repair protein MutL [K03572]
- xseA (V1499_14475): exodeoxyribonuclease VII large subunit [K03601; EC 3.1.11.6]
- recJ (V1499_15490): single-stranded-DNA-specific exonuclease [K07462; EC 3.1.-.-]
